Organism: Calorimonas adulescens. Proteins placed by automatic annotation (unreviewed entries).

Sub-pathway: alpha-ribazole from 5,6-dimethylbenzimidazole
Step 1 of 2: nicotinate-nucleotide--dimethylbenzimidazole phosphoribosyltransferase (EC 2.4.2.21). Genes: cobT (FWJ32_02930, A0A5D8QFL0)
  5,6-dimethylbenzimidazole + nicotinate beta-D-ribonucleotide = alpha-ribazole 5'-phosphate + nicotinate + H(+) [RHEA:11196]

Pathway: alpha-ribazole biosynthesis (nucleoside biosynthesis) in Calorimonas adulescens.
